L-threonine degradation via oxydo-reductase pathway in Flagellimonas maritima

Class: Amino-acid degradation. Proteins placed by automatic annotation (unreviewed entries).

Sub-pathway: glycine from L-threonine
Step 2 of 2: glycine C-acetyltransferase (EC 2.3.1.29). Genes: kbl (HME9304_01357, A0A2Z4LSV6)
  glycine + acetyl-CoA = (2S)-2-amino-3-oxobutanoate + CoA [RHEA:20736]
